# Mismatch repair - Desulfomicrobium baculatum
KEGG pathway dba03430
Organism: Desulfomicrobium baculatum (Prokaryotes > Bacteria > Thermodesulfobacteriota > Desulfomicrobium)
Genes are placed on KEGG's reference pathway by orthology. The organism may not use every step.
Class: Genetic Information Processing > Replication and repair

Genes
  Dbac_1466: DNA mismatch repair protein MutS [K03555]
  Dbac_2459: Smr protein/MutS2 [K07456]
  Dbac_0267: DNA mismatch repair protein MutL [K03572]
  Dbac_2469: UvrD/REP helicase [K03657; EC 5.6.2.4]
  Dbac_0939: exodeoxyribonuclease VII, large subunit [K03601; EC 3.1.11.6]
  Dbac_0941: Exonuclease VII small subunit [K03602; EC 3.1.11.6]
  Dbac_2743: single-stranded-DNA-specific exonuclease RecJ [K07462; EC 3.1.-.-]
  Dbac_0325: single-strand binding protein [K03111]
  Dbac_0096: DNA polymerase III, alpha subunit [K02337; EC 2.7.7.7]
  Dbac_3096: DNA polymerase III, beta subunit [K02338; EC 2.7.7.7]
  Dbac_0194: DNA polymerase III, subunits gamma and tau [K02343; EC 2.7.7.7]
  Dbac_0055: DNA polymerase III, delta [K02340; EC 2.7.7.7]
  Dbac_3018: DNA polymerase III, delta prime subunit, putative [K02341; EC 2.7.7.7]
  Dbac_0141: Exonuclease RNase T and DNA polymerase III [K02342; EC 2.7.7.7]
  Dbac_0553: DNA polymerase III, epsilon subunit [K02342; EC 2.7.7.7]
  Dbac_2078: DNA ligase (NAD(+)) [K01972; EC 6.5.1.2]
